Adenosylcobalamin biosynthesis in Levilactobacillus suantsaiihabitans

Class: Cofactor biosynthesis. Proteins placed by automatic annotation (unreviewed entries).

Sub-pathway: adenosylcobalamin from cob(II)yrinate a,c-diamide
Step 2 of 7: corrinoid adenosyltransferase (EC 2.5.1.17). Genes: EGT51_00530 (A0A4Z0JCQ8)
  2 cob(II)yrinate a,c diamide + reduced [electron-transfer flavoprotein] + 2 ATP = 2 adenosylcob(III)yrinate a,c-diamide + 2 triphosphate + oxidized [electron-transfer flavoprotein] + 3 H(+) [RHEA:11528]
  2 cob(II)alamin + reduced [electron-transfer flavoprotein] + 2 ATP = 2 adenosylcob(III)alamin + 2 triphosphate + oxidized [electron-transfer flavoprotein] + 3 H(+) [RHEA:28671]
Step 2 of 7: corrinoid adenosyltransferase (EC 2.5.1.17). Genes: EGT51_00970 (A0A4Z0JEY7)
  2 cob(II)alamin + reduced [electron-transfer flavoprotein] + 2 ATP = 2 adenosylcob(III)alamin + 2 triphosphate + oxidized [electron-transfer flavoprotein] + 3 H(+) [RHEA:28671]
  2 cob(II)yrinate a,c diamide + reduced [electron-transfer flavoprotein] + 2 ATP = 2 adenosylcob(III)yrinate a,c-diamide + 2 triphosphate + oxidized [electron-transfer flavoprotein] + 3 H(+) [RHEA:11528]
